MapMan bin: Protein modification > peptide maturation > mitochondrion > ICP55 preprotein processing protease
Species: Arabidopsis thaliana
Database: MapMan bin assignment (Mercator4 X4, Ensembl Plants 39)
Identifier: 18.14.2.3
Parent bin: Protein modification > peptide maturation > mitochondrion

Genes assigned to this bin (1):
- AT1G09300 (Metallopeptidase M24 family protein)
